# Seita.9G108200 targets

Organism: Setaria italica
Source: PlantRegMap
Method: promoter scan with the factor's binding motif, no further support

Genes with the motif in their promoter (309):
Seita.1G009600 Seita.1G013600 Seita.1G015400 Seita.1G021000 Seita.1G030400 Seita.1G039900 Seita.1G061700 Seita.1G071800 Seita.1G108600 Seita.1G109500 Seita.1G117400 Seita.1G122900 Seita.1G129600 Seita.1G156300 Seita.1G164300 Seita.1G165900 Seita.1G166400 Seita.1G168600 Seita.1G173800 Seita.1G184600 Seita.1G187900 Seita.1G205200 Seita.1G206500 Seita.1G219600 Seita.1G235400
Seita.1G253800 Seita.1G257700 Seita.1G288300 Seita.1G298200 Seita.1G304900 Seita.1G317700 Seita.1G338800 Seita.1G361200 Seita.1G370500 Seita.1G379100 Seita.2G011500 Seita.2G017500 Seita.2G019600 Seita.2G026500 Seita.2G101300 Seita.2G109900 Seita.2G121700 Seita.2G126100 Seita.2G128300 Seita.2G146700 Seita.2G149000 Seita.2G156600 Seita.2G156700 Seita.2G156800 Seita.2G187600
Seita.2G191100 Seita.2G194200 Seita.2G195100 Seita.2G239000 Seita.2G245000 Seita.2G245200 Seita.2G264700 Seita.2G267300 Seita.2G276300 Seita.2G278900 Seita.2G285400 Seita.2G288600 Seita.2G323100 Seita.2G324100 Seita.2G334000 Seita.2G337100 Seita.2G342400 Seita.2G343700 Seita.2G348400 Seita.2G352800 Seita.2G352900 Seita.2G361600 Seita.2G363500 Seita.2G379700 Seita.2G397800
Seita.2G404300 Seita.2G404700 Seita.2G410000 Seita.2G415300 Seita.2G416300 Seita.2G422100 Seita.2G431800 Seita.2G443000 Seita.3G029200 Seita.3G033600 Seita.3G037100 Seita.3G039000 Seita.3G043600 Seita.3G053900 Seita.3G061000 Seita.3G061200 Seita.3G066700 Seita.3G092300 Seita.3G101100 Seita.3G110900 Seita.3G117600 Seita.3G151700 Seita.3G151900 Seita.3G187700 Seita.3G189900
Seita.3G202100 Seita.3G217600 Seita.3G242500 Seita.3G266400 Seita.3G272500 Seita.3G273900 Seita.3G280100 Seita.3G280200 Seita.3G287400 Seita.3G296300 Seita.3G303200 Seita.3G309000 Seita.3G314100 Seita.3G320600 Seita.3G347100 Seita.3G355800 Seita.3G365100 Seita.3G377200 Seita.3G386700 Seita.4G013200 Seita.4G014800 Seita.4G025600 Seita.4G035100 Seita.4G035800 Seita.4G047900
Seita.4G048000 Seita.4G063900 Seita.4G064000 Seita.4G070100 Seita.4G072000 Seita.4G079700 Seita.4G093700 Seita.4G094100 Seita.4G106600 Seita.4G125300 Seita.4G126800 Seita.4G129500 Seita.4G133200 Seita.4G143000 Seita.4G147600 Seita.4G158200 Seita.4G169400 Seita.4G218400 Seita.4G227000 Seita.4G229000 Seita.4G230800 Seita.4G237100 Seita.5G004200 Seita.5G006200 Seita.5G006700
Seita.5G039400 Seita.5G039500 Seita.5G044200 Seita.5G049900 Seita.5G052600 Seita.5G053900 Seita.5G066200 Seita.5G069300 Seita.5G082600 Seita.5G085000 Seita.5G092900 Seita.5G096100 Seita.5G099000 Seita.5G104100 Seita.5G124600 Seita.5G125700 Seita.5G130700 Seita.5G140700 Seita.5G157000 Seita.5G159300 Seita.5G166000 Seita.5G198500 Seita.5G221900 Seita.5G230000 Seita.5G241000
Seita.5G254900 Seita.5G260500 Seita.5G260700 Seita.5G277800 Seita.5G284300 Seita.5G300400 Seita.5G307600 Seita.5G310600 Seita.5G329800 Seita.5G335700 Seita.5G366600 Seita.5G370900 Seita.5G371700 Seita.5G394400 Seita.5G405700 Seita.5G415600 Seita.5G449400 Seita.5G463200 Seita.6G016700 Seita.6G049900 Seita.6G052400 Seita.6G061500 Seita.6G078800 Seita.6G082000 Seita.6G091000
Seita.6G126100 Seita.6G140200 Seita.6G147300 Seita.6G148600 Seita.6G150500 Seita.6G152400 Seita.6G154400 Seita.6G213600 Seita.6G226100 Seita.6G238900 Seita.7G004500 Seita.7G023400 Seita.7G029200 Seita.7G038000 Seita.7G039900 Seita.7G050700 Seita.7G074900 Seita.7G079600 Seita.7G098700 Seita.7G099700 Seita.7G113400 Seita.7G114500 Seita.7G119200 Seita.7G128700 Seita.7G149100
Seita.7G155000 Seita.7G164300 Seita.7G194100 Seita.7G194200 Seita.7G199600 Seita.7G201700 Seita.7G226200 Seita.7G250600 Seita.7G253300 Seita.7G257700 Seita.7G261400 Seita.7G304800 Seita.7G313400 Seita.7G333900 Seita.8G001000 Seita.8G009400 Seita.8G020800 Seita.8G020900 Seita.8G047200 Seita.8G054200 Seita.8G111300 Seita.8G139300 Seita.8G143800 Seita.8G159800 Seita.8G161400
Seita.8G188500 Seita.8G195100 Seita.8G199400 Seita.8G210000 Seita.8G211300 Seita.8G211400 Seita.8G211700 Seita.8G212400 Seita.8G225600 Seita.9G000600 Seita.9G034100 Seita.9G040300 Seita.9G040600 Seita.9G055900 Seita.9G062100 Seita.9G068700 Seita.9G075100 Seita.9G087400 Seita.9G106400 Seita.9G124900 Seita.9G182300 Seita.9G189400 Seita.9G197200 Seita.9G205000 Seita.9G211900
Seita.9G234700 Seita.9G262800 Seita.9G275800 Seita.9G292500 Seita.9G304900 Seita.9G322400 Seita.9G344500 Seita.9G380600 Seita.9G380900 Seita.9G385900 Seita.9G398900 Seita.9G402500 Seita.9G403200 Seita.9G407800 Seita.9G407900 Seita.9G419500 Seita.9G425900 Seita.9G427500 Seita.9G440100 Seita.9G444000 Seita.9G445400 Seita.9G456500 Seita.9G460000 Seita.9G460800 Seita.9G471200
Seita.9G498200 Seita.9G500800 Seita.9G509300 Seita.9G532500 Seita.9G553800 Seita.9G558400 Seita.9G562400 Seita.9G566500 Seita.J004300
